Organism: Lolium perenne
Source: MapMan bin assignment (PLAZA 5.0)

Genes assigned to this bin (2):
- V3.Lp_chr5_0G12382
- V3.Lp_chr7_0.1G5684

MapMan bin: Lipid metabolism > lipid droplet-associated activities > associated factor (LDIP)
Identifier: 5.9.6
Parent bin: Lipid metabolism > lipid droplet-associated activities
